# Protein biosynthesis > mRNA quality control > NMD Nonsense-Mediated Decay > SMG1C protein kinase complex

Organism: Cucumis sativus L.
Source: MapMan bin assignment (PLAZA 5.0)

Protein biosynthesis > mRNA quality control > NMD Nonsense-Mediated Decay > SMG1C protein kinase complex > kinase component SMG1 (1):
CsaV3_2G014290

Protein biosynthesis > mRNA quality control > NMD Nonsense-Mediated Decay > SMG1C protein kinase complex > component SMG8 (1):
CsaV3_6G014380

Protein biosynthesis > mRNA quality control > NMD Nonsense-Mediated Decay > SMG1C protein kinase complex > component SMG9 (1):
- CsaV3_3G015700

Identifier: 17.3.2.2
Parent bin: Protein biosynthesis > mRNA quality control > NMD Nonsense-Mediated Decay
Child terms with annotated genes: Protein biosynthesis > mRNA quality control > NMD Nonsense-Mediated Decay > SMG1C protein kinase complex > kinase component SMG1 (1); Protein biosynthesis > mRNA quality control > NMD Nonsense-Mediated Decay > SMG1C protein kinase complex > component SMG8 (1); Protein biosynthesis > mRNA quality control > NMD Nonsense-Mediated Decay > SMG1C protein kinase complex > component SMG9 (1)
